1D-myo-inositol hexakisphosphate biosynthesis V (from Ins(1,3,4)P3)

Organism: Oryza rufipogon
Source: OrufipogonCyc enzyme list, placed on PMN pathways by enzyme name (computationally predicted pathway/genome database)

Identifier: PWY-6554
Synonyms: phytate biosynthesis
Pathway class: Phytate Biosynthesis
Linked pathways: phytate -> inositol diphosphates biosynthesis
Evidence in the reference record: computational

Summary (from the reference record of this pathway):
Summary from MetaCyc: General Background 1D-myo-inositol 1,2,3,4,5,6-hexakisphosphate (phytate, phytic acid) is one of the most prevalent forms of phosphorylated inositols in the eukaryotic cell, with a total concentration of 15-100 μM [PMID 3426614, 1684044, 8435066]. It's cellular distribution is not completely known - some of it is soluble, some is "wall-papered" around membranes, while some is bound to proteins [PMID 9838040]. In plant seeds, large amount of phytate are complexed with cations and deposited as globular inclusions in membrane-bound storage bodies [PMID 15700415]. The compound has been proposed to have a number of signaling roles, including regulation of insulin exocytosis [PMID 9114007], regulation of nuclear mRNA export [PMID 10390371, 10683435], binding of the clathrin assembly proteins AP2 and AP3 [PMID 1849645, 1371119], inhibition of clathrin cage assembly [PMID 7814377, 7829485], and inhibition of serine and threonine protein phosphatases that are thought to regulate L-type Ca2+ channels [PMID 9334307]. About This Pathway In plant cells phytate serves as a storage form of myo-inositol, phosphate and mineral nutrients for utilization during seed germination and seedling growth. It is deposited within single-membrane storage organelles referred to as protein bodies and is usually present as mixed complexes with different cations, including K+, Mg2+, Ca2+, Fe2+, and Zn2+, known as phytin [PMID 11590064, 8744268]. Although phytin only makes up about 1% of the seed weight, it may contain up to 80% of the total seed phosphorus [PMID 15700415]. Phytate is also present in other plant tissues and organs such as pollen, roots, tuber and turions in smaller quantities [PMID 14568069]. One phytate biosynthetic pathway found in plants proceeds from D-myo-inositol (1,4,5)-trisphosphate (produced by phospholipase C) as described in 1D-myo-inositol hexakisphosphate biosynthesis I (from Ins(1,4,5)P3) by a series of successive phosphorylations carried out by only two enzymes. A second, indirect pathway, has been suggested to occur via D-myo-inositol (1,3,4)-trisphosphate. The pathway is indirect because D-myo-inositol (1,3,4)-trisphosphate itself is produced from D-myo-inositol (1,4,5)-trisphosphate (see D-myo-inositol (1,3,4)-trisphosphate biosynthesis). However, once formed, D-myo-inositol (1,3,4)-trisphosphate can be phosphorylated by inositol-tetrakisphosphate 1-kinase [multifunctional] (AT5G16760.1), an enzyme that does not recognize D-myo-inositol (1,4,5)-trisphosphate as substrate [PMID 14568069]. The products of AT5G16760.1 are then phosphorylated further by the same enzymes used in 1D-myo-inositol hexakisphosphate biosynthesis I (from Ins(1,4,5)P3).

Steps:
1. D-myo-inositol (1,3,4)-trisphosphate + ATP => H+ + D-myo-inositol (1,3,4,6)-tetrakisphosphate + ADP (EC 2.7.1.159; 2.7.1.133-RXN)
   enzyme: inositol 1,3,4-triphosphate 6 kinase, encoded by ORUFI09G17900, ORUFI02G16650, ORUFI10G00180, ORUFI10G20790, ORUFI03G09520, ORUFI03G33980
2. D-myo-inositol (1,3,4,6)-tetrakisphosphate + ATP => H+ + D-myo-inositol 1,3,4,5,6-pentakisphosphate + ADP (EC 2.7.1.140; 2.7.1.140-RXN)
   enzyme: inositol 1,3,4,6-tetrakisphosphate 5-kinase, encoded by ORUFI06G23350, ORUFI04G15730
3. D-myo-inositol (1,3,4)-trisphosphate + ATP => H+ + D-myo-inositol (1,3,4,5)-tetrakisphosphate + ADP (EC 2.7.1.159; 2.7.1.139-RXN)
   enzyme: myo-inositol polyphosphate kinase, encoded by ORUFI09G17900, ORUFI02G16650, ORUFI10G00180, ORUFI10G20790, ORUFI03G09520, ORUFI03G33980
4. D-myo-inositol (1,3,4,5)-tetrakisphosphate + ATP => H+ + D-myo-inositol 1,3,4,5,6-pentakisphosphate + ADP (EC 2.7.1.151; RXN-7184)
   no enzyme is linked to this step in the database
5. ATP + D-myo-inositol 1,3,4,5,6-pentakisphosphate => ADP + phytate + H+ (EC 2.7.1.158; RXN-7163)
   enzyme: inositol-1,3,4,5,6-pentakisphosphate 2-kinase, encoded by ORUFI04G29990
   follows step 2

Genes (9): ORUFI09G17900, ORUFI02G16650, ORUFI10G00180, ORUFI10G20790, ORUFI03G09520, ORUFI03G33980, ORUFI06G23350, ORUFI04G15730, ORUFI04G29990
